Pathway: Thiamine metabolism - Fictibacillus arsenicus
KEGG pathway far00730
Organism: Fictibacillus arsenicus (Prokaryotes > Bacteria > Bacilli > Fictibacillus)
The steps and any description are KEGG's general ones. This genome's genes are matched to them by orthology.
Class: Metabolism > Metabolism of cofactors and vitamins

[Thiamine salvage pathway, HMP/HET => TMP (module M00899, complete in this genome)]
1) 5-(2-Hydroxyethyl)-4-methylthiazole => 4-Methyl-5-(2-phosphooxyethyl)thiazole. ATP + 5-(2-Hydroxyethyl)-4-methylthiazole <=> ADP + 4-Methyl-5-(2-phosphooxyethyl)thiazole (R04448, EC 2.7.1.50). Catalysed by hydroxyethylthiazole kinase: ABE41_007605.
2) New starting compound: 4-Amino-5-hydroxymethyl-2-methylpyrimidine => 4-Amino-2-methyl-5-(phosphooxymethyl)pyrimidine. ATP + 4-Amino-5-hydroxymethyl-2-methylpyrimidine <=> ADP + 4-Amino-2-methyl-5-(phosphooxymethyl)pyrimidine (R03471, EC 2.7.1.49). Catalysed by hydroxymethylpyrimidine/phosphomethylpyrimidine kinase: ABE41_007600.
3) 4-Amino-2-methyl-5-(phosphooxymethyl)pyrimidine => 4-Amino-5-hydroxymethyl-2-methylpyrimidine diphosphate. ATP + 4-Amino-2-methyl-5-(phosphooxymethyl)pyrimidine <=> ADP + 4-Amino-5-hydroxymethyl-2-methylpyrimidine diphosphate (R04509, EC 2.7.4.7). Catalysed by hydroxymethylpyrimidine/phosphomethylpyrimidine kinase: ABE41_007600.
4) 4-Amino-5-hydroxymethyl-2-methylpyrimidine diphosphate + 4-Methyl-5-(2-phosphooxyethyl)thiazole => Thiamin monophosphate. 4-Amino-5-hydroxymethyl-2-methylpyrimidine diphosphate + 4-Methyl-5-(2-phosphooxyethyl)thiazole <=> Diphosphate + Thiamin monophosphate (R03223, EC 2.5.1.3). Catalysed by thiamine-phosphate pyrophosphorylase: ABE41_007610.

[Thiamine biosynthesis, prokaryotes, AIR (+ DXP/glycine) => TMP/TPP (module M00895, partly present)]
1) Sulfur-carrier protein => Adenylyl-[sulfur-carrier protein]. Sulfur-carrier protein + ATP <=> Adenylyl-[sulfur-carrier protein] + Diphosphate (R07459, EC 2.7.7.73). Catalysed by sulfur carrier protein ThiS adenylyltransferase: ABE41_018765.
2) Adenylyl-[sulfur-carrier protein] => Thiocarboxy-[sulfur-carrier protein]. [Enzyme]-S-sulfanylcysteine + Adenylyl-[sulfur-carrier protein] + Reduced acceptor <=> AMP + Thiocarboxy-[sulfur-carrier protein] + [Enzyme]-cysteine + Acceptor (R07461, EC 2.8.1.4). Catalysed by tRNA uracil 4-sulfurtransferase: ABE41_014485.
3) New starting compound: Glycine => Iminoglycine. Glycine + Oxygen <=> Iminoglycine + Hydrogen peroxide (R07463, EC 1.4.3.19). Catalysed by glycine oxidase: ABE41_018780.
4) 1-Deoxy-D-xylulose 5-phosphate + Iminoglycine + Thiocarboxy-[sulfur-carrier protein] => 2-[(2R,5Z)-2-Carboxy-4-methylthiazol-5(2H)-ylidene]ethyl phosphate. 1-Deoxy-D-xylulose 5-phosphate + Iminoglycine + Thiocarboxy-[sulfur-carrier protein] <=> 2-[(2R,5Z)-2-Carboxy-4-methylthiazol-5(2H)-ylidene]ethyl phosphate + Sulfur-carrier protein + 2 H2O (R10247, EC 2.8.1.10). Catalysed by thiazole synthase: ABE41_018770.
5) 2-[(2R,5Z)-2-Carboxy-4-methylthiazol-5(2H)-ylidene]ethyl phosphate <=> 2-(2-Carboxy-4-methylthiazol-5-yl)ethyl phosphate (R09977, EC 5.3.99.10). Catalysed by thiazole tautomerase (transcriptional regulator TenI): ABE41_018785.
6) New starting compound: Aminoimidazole ribotide => 4-Amino-2-methyl-5-(phosphooxymethyl)pyrimidine. Reaction R03472. No gene is listed for this step.
7) 4-Amino-2-methyl-5-(phosphooxymethyl)pyrimidine => 4-Amino-5-hydroxymethyl-2-methylpyrimidine diphosphate. Reaction R04509 (ABE41_007600), as in step 3 of module M00899.
8) 4-Amino-5-hydroxymethyl-2-methylpyrimidine diphosphate + 2-(2-Carboxy-4-methylthiazol-5-yl)ethyl phosphate => Thiamin monophosphate. 4-Amino-5-hydroxymethyl-2-methylpyrimidine diphosphate + 2-(2-Carboxy-4-methylthiazol-5-yl)ethyl phosphate <=> Thiamin monophosphate + Diphosphate + CO2 (R10712, EC 2.5.1.3). Catalysed by thiamine-phosphate pyrophosphorylase: ABE41_007610.
9) Thiamin monophosphate => Thiamin diphosphate. ATP + Thiamin monophosphate <=> ADP + Thiamin diphosphate (R00617, EC 2.7.4.16). Catalysed by thiamine-monophosphate kinase: ABE41_002665.

[Further reactions]
* Thiamin monophosphate => Thiamine. Thiamin monophosphate + H2O <=> Thiamine + Orthophosphate (R02135, EC 3.1.3.1). Catalysed by alkaline phosphatase: ABE41_019755.
* Thiamine => Thiamin diphosphate. ATP + Thiamine <=> AMP + Thiamin diphosphate (R00619, EC 2.7.6.2). Catalysed by thiamine pyrophosphokinase: ABE41_009485.
* Thiamin diphosphate => Thiamin triphosphate. Thiamin diphosphate + ADP <=> Thiamin triphosphate + AMP (R11319, EC 2.7.4.3). Catalysed by adenylate kinase: ABE41_000725.
* Thiamine => 4-Amino-5-hydroxymethyl-2-methylpyrimidine + 5-(2-Hydroxyethyl)-4-methylthiazole. Thiamine + H2O <=> 4-Amino-5-hydroxymethyl-2-methylpyrimidine + 5-(2-Hydroxyethyl)-4-methylthiazole + H+ (R02133, EC 3.5.99.2). Catalysed by thiaminase (transcriptional activator TenA): ABE41_011100.
* 4-Amino-5-aminomethyl-2-methylpyrimidine => 4-Amino-5-hydroxymethyl-2-methylpyrimidine. 4-Amino-5-aminomethyl-2-methylpyrimidine + H2O <=> 4-Amino-5-hydroxymethyl-2-methylpyrimidine + Ammonia (R09993, EC 3.5.99.2). Catalysed by thiaminase (transcriptional activator TenA): ABE41_011100.
* D-Glyceraldehyde 3-phosphate + Pyruvate => 1-Deoxy-D-xylulose 5-phosphate. Pyruvate + D-Glyceraldehyde 3-phosphate <=> 1-Deoxy-D-xylulose 5-phosphate + CO2 (R05636, EC 2.2.1.7). Catalysed by 1-deoxy-D-xylulose-5-phosphate synthase: ABE41_012520.
* [Enzyme]-cysteine + L-Cysteine => [Enzyme]-S-sulfanylcysteine. [Enzyme]-cysteine + L-Cysteine <=> [Enzyme]-S-sulfanylcysteine + L-Alanine (R07460, EC 2.8.1.7). Catalysed by cysteine desulfurase: ABE41_013565, ABE41_013720, ABE41_014490.

[Other genes on the map]
* ABE41_002295: ribosome small subunit-dependent GTPase
* ABE41_009470: ribosome small subunit-dependent GTPase

[Modules complete in this genome]
* Thiamine salvage pathway, HMP/HET => TMP (M00899)
